# Vancomycin resistance - Lysinibacillus macroides
KEGG pathway lmac01502
Organism: Lysinibacillus macroides (Prokaryotes > Bacteria > Bacilli > Lysinibacillus)
The steps and any description are KEGG's general ones. This genome's genes are matched to them by orthology.
Class: Human Diseases > Drug resistance: antimicrobial

Vancomycin (VCM) is a glycopeptide antibiotic agent that inhibits the synthesis of peptidolgycan in the production of bacterial cell walls. It is active in most Gram-positive bacteria and acts by binding to the D-Ala-D-Ala C-terminus of pentapeptide, thus blocking the addition of subunits to the peptidoglycan backbone. The resistance to VCM was first described among enterococci in the late 1980s in Europe. Subsequently, vancomycin-resistant enteococci (VRE) have been observed in many countries. The genes encoding resistance are carried on plasmids that can tranfer themselves from cell to cell and on tranponsons that can jump from plamids to the chromosome. Up to now, at least six resistance operon types are characterized, namely VanA, VanB, VanC, VanD, VanE and VanG. The VanA and VanB operons are detected on plasmids or in the chromosome, whereas the rest are found in the chromosome. In addition, Streptomyces, which is non-pathogenic, non-glycopeptide-producing actinomycete, also shows high-level resistance to VCM. In Streptomyces, novel genes (vanK and vanJ) are characterized with no counterparts found in the resistance clusters of pathogenic bacteria. The expression of vancomycin resistance pathway is induced by the VanS-VanR two component system, and D-Ala-D-Lac or D-Ala-D-Ser dipsipeptides are formed in place of D-Ala-D-Ala dipeptide. Thus, VCM cannot bind to pentadepsipeptide[D-Lac] or pentadepsipeptide[D-Ser]. The D-Ala-D-Lac variation shows high levels of resistance to VCM, especially in VanA type, wheras the D-Ala-D-Ser variation shows low levels of resistance. The modified pepidoglycan can interact with cross-linking enzymes (PBPs), thus cell wall is successfully formed.

## Interactions and regulation (reference wiring, genes placed by orthology)
* Key: -> activation, -| inhibition, => induced expression, =| repressed expression, --- binding, -+- dissociation, ..> indirect effect, -/- lost interaction, ... state change.
* vanR => I6G82_21645 [vanY]

## Genes
* vanR (I6G82_11600): VanR-ABDEGLN family response regulator transcription factor [K18349]
* I6G82_20755: D-alanine--D-alanine ligase [K01921; EC 6.3.2.4]
* I6G82_21675: D-alanine--D-alanine ligase [K01921; EC 6.3.2.4]
* alr (I6G82_21725): alanine racemase [K01775; EC 5.1.1.1]
* I6G82_09710: UDP-N-acetylmuramoyl-tripeptide--D-alanyl-D-alanine ligase [K01929; EC 6.3.2.10]
* I6G82_09715: UDP-N-acetylmuramoyl-tripeptide--D-alanyl-D-alanine ligase [K01929; EC 6.3.2.10]
* I6G82_09725: YheC/YheD family protein [K01929; EC 6.3.2.10]
* I6G82_21680: UDP-N-acetylmuramoyl-tripeptide--D-alanyl-D-alanine ligase [K01929; EC 6.3.2.10]
* I6G82_13865: phospho-N-acetylmuramoyl-pentapeptide-transferase [K01000; EC 2.7.8.13]
* I6G82_07515: undecaprenyldiphospho-muramoylpentapeptide beta-N-acetylglucosaminyltransferase [K02563; EC 2.4.1.227]
* I6G82_21645: M15 family metallopeptidase [K07260; EC 3.4.17.14]
